Protein lipoylation via endogenous pathway in Glycomyces sambucus

Class: Protein modification. Proteins placed by automatic annotation (unreviewed entries).

Sub-pathway: protein N(6)-(lipoyl)lysine from octanoyl-[acyl-carrier-protein]
Step 1 of 2: lipoyl(octanoyl) transferase (EC 2.3.1.181). Genes: lipB (SAMN05216298_0934, A0A1G9DJH6)
  octanoyl-[ACP] + L-lysyl-[protein] = N(6)-octanoyl-L-lysyl-[protein] + holo-[ACP] + H(+) [RHEA:17665]
Step 2 of 2: lipoyl synthase (EC 2.8.1.8). Genes: lipA (SAMN05216298_0899, A0A1G9DHD3)
  [[Fe-S] cluster scaffold protein carrying a second [4Fe-4S](2+) cluster] + N(6)-octanoyl-L-lysyl-[protein] + 2 oxidized [2Fe-2S]-[ferredoxin] + 2 S-adenosyl-L-methionine + 4 H(+) = [[Fe-S] cluster scaffold protein] + N(6)-[(R)-dihydrolipoyl]-L-lysyl-[protein] + 4 Fe(3+) + 2 hydrogen sulfide + 2 5'-deoxyadenosine + 2 L-methionine + 2 reduced [2Fe-2S]-[ferredoxin] [RHEA:16585]
